L-threonine biosynthesis in Streptomyces bauhiniae

Class: Amino-acid biosynthesis. Proteins placed by automatic annotation (unreviewed entries).

Sub-pathway: L-threonine from L-aspartate
Step 1 of 5: aspartate kinase (EC 2.7.2.4). Genes: E5083_21795 (A0A4Z1D0B2)
  L-aspartate + ATP = 4-phospho-L-aspartate + ADP [RHEA:23776]
Step 2 of 5: aspartate-semialdehyde dehydrogenase (EC 1.2.1.11). Genes: asd (E5083_21800, A0A4Z1CZX2), asd (E5083_13935, A0A4Z1D8H8)
  L-aspartate 4-semialdehyde + phosphate + NADP(+) = 4-phospho-L-aspartate + NADPH + H(+) [RHEA:24284]
Step 3 of 5: homoserine dehydrogenase (EC 1.1.1.3). Genes: E5083_03810 (A0A4Z1DG06)
  L-homoserine + NAD(+) = L-aspartate 4-semialdehyde + NADH + H(+) [RHEA:15757]
  L-homoserine + NADP(+) = L-aspartate 4-semialdehyde + NADPH + H(+) [RHEA:15761]
Step 4 of 5: homoserine kinase (EC 2.7.1.39). Genes: thrB (E5083_03820, A0A4Z1DFG0)
  L-homoserine + ATP = O-phospho-L-homoserine + ADP + H(+) [RHEA:13985]
Step 5 of 5: threonine synthase (EC 4.2.3.1). Genes: E5083_03815 (A0A4Z1DF51)
  O-phospho-L-homoserine + H2O = L-threonine + phosphate [RHEA:10840]
